Metabolic network seed_Seed196627_4 of Corynebacterium glutamicum (strain ATCC 13032 / DSM 20300 / JCM 1318 / BCRC 11384 / CCUG 27702 / LMG 3730 / NBRC 12168 / NCIMB 10025 / NRRL B-2784 / 534): one group of reactions.

- hydroxypyruvate aldose-ketose-isomerase (rxn01015): 3-hydroxypyruvate <=> 2-hydroxy-3-oxopropanoate [cytoplasm]. Genes: peg.2586
- Isopentenyl-diphosphate delta3-delta2-isomerase (rxn00830): dimethylallyl diphosphate <=> isopentenyl diphosphate [cytoplasm]. Genes: peg.2238
- N-(5-Phospho-beta-D-ribosyl)anthranilate ketol-isomerase (rxn02508): 1-(2-carboxyphenylamino)-1-deoxy-D-ribulose 5-phosphate <=> N-(5-phospho-beta-D-ribosyl)anthranilate [cytoplasm]. Genes: peg.2930
- N-(5'-Phospho-D-ribosylformimino)-5-amino-1- (5''-phospho-D-ribosyl)-4-imidazolecarboxamide ketol-isomerase (rxn03175): 1-(5-phospho-beta-D-ribosyl)-5-[(5-phospho-beta-D-ribosylamino)methylideneamino]imidazole-4-carboxamide <=> 5-[(5-phospho-1-deoxy-D-ribulos-1-ylimino)methylamino]-1-(5-phospho-beta-D-ribosyl)imidazole-4-carboxamide [cytoplasm]. Genes: peg.1754
- D-Galacturonate aldose-ketose-isomerase (rxn01457): beta-D-galacturonate <=> keto-D-tagaturonate [cytoplasm]. Genes: peg.2600
- 5-oxo-2,5-dihydrofuran-2-acetate delta3-delat2-isomerase (rxn02971): (S)-muconolactone <=> (4,5-dihydro-5-oxofuran-2-yl)-acetate [cytoplasm]. Genes: peg.2425
- D-glucuronate aldose-ketose-isomerase (rxn01080): D-glucuronate + H(+) <=> beta-D-fructuronic acid [cytoplasm]. Genes: peg.2600
- 5-Deoxy-glucuranate isomerase (rxn12146): DKH <=> 5-deoxy-D-glucuronate [cytoplasm]. Genes: peg.216
- D-ribose-5-phosphate aldose-ketose-isomerase (rxn00777): alpha-D-ribofuranose 5-phosphate <=> D-ribulose 5-phosphate + 2 H(+) [cytoplasm]. Genes: peg.2491
- alpha-D-Glucose 6-phosphate ketol-isomerase (rxn01977): beta-D-glucose 6-phosphate <=> D-glucose 6-phosphate [cytoplasm]. Genes: peg.901
- beta-D-Glucose 6-phosphate ketol-isomerase (rxn02380): beta-D-glucose 6-phosphate <=> beta-D-fructose 6-phosphate [cytoplasm]. Genes: peg.901
- D-glucose-6-phosphate aldose-ketose-isomerase (rxn00558): beta-D-fructose 6-phosphate <=> D-glucose 6-phosphate [cytoplasm]. Genes: peg.901
- D-glyceraldehyde-3-phosphate aldose-ketose-isomerase (rxn00747): D-glyceraldehyde 3-phosphate <=> dihydroxyacetone phosphate [cytoplasm]. Genes: peg.200 or peg.2022
- D-mannose-6-phosphate aldose-ketose-isomerase (rxn00559): beta-D-fructose 6-phosphate <=> alpha-D-mannose 6-phosphate [cytoplasm]. Genes: peg.607

Group: Isomerases: intramolecular oxidoreductases (EC 5.3)
